# Aco022929 targets

Organism: Ananas comosus
Source: PlantRegMap
Method: promoter scan with the factor's binding motif, no further support

Genes with the motif in their promoter (398):
Aco031152 Aco009984 Aco018942 Aco024952 Aco008962 Aco009946 Aco004689 Aco018956 Aco026495 Aco014886 Aco016957 Aco010456 Aco000665 Aco024120 Aco008094 Aco029153 Aco029718 Aco022687 Aco008851 Aco021433 Aco024916 Aco012488 Aco017786 Aco030694 Aco008963
Aco002611 Aco022871 Aco004913 Aco027996 Aco002781 Aco001060 Aco023859 Aco020806 Aco013238 Aco014580 Aco012048 Aco002424 Aco005800 Aco004933 Aco026906 Aco019058 Aco014562 Aco016911 Aco016615 Aco016985 Aco027686 Aco004588 Aco002435 Aco000123 Aco030380
Aco007393 Aco012116 Aco001977 Aco009730 Aco021895 Aco020253 Aco004210 Aco019219 Aco027552 Aco014360 Aco008740 Aco021935 Aco019708 Aco008776 Aco009056 Aco001618 Aco000237 Aco016789 Aco020790 Aco004423 Aco012430 Aco016170 Aco019145 Aco009912 Aco027758
Aco023879 Aco013176 Aco018662 Aco012824 Aco019696 Aco009419 Aco030240 Aco008763 Aco010262 Aco001958 Aco030417 Aco014547 Aco009555 Aco009448 Aco006581 Aco029694 Aco001086 Aco010239 Aco014805 Aco021905 Aco002413 Aco012644 Aco013354 Aco007901 Aco004293
Aco015628 Aco008905 Aco006864 Aco005586 Aco006327 Aco000773 Aco027327 Aco011653 Aco002790 Aco027531 Aco031614 Aco011805 Aco009672 Aco004870 Aco026823 Aco003910 Aco010939 Aco005786 Aco025569 Aco006006 Aco020137 Aco014802 Aco007730 Aco011326 Aco010771
Aco023085 Aco003085 Aco025072 Aco014347 Aco002410 Aco031069 Aco015427 Aco011613 Aco006778 Aco029399 Aco011631 Aco016683 Aco012427 Aco016586 Aco017231 Aco015657 Aco008988 Aco020173 Aco026213 Aco007838 Aco016612 Aco011745 Aco012754 Aco009830 Aco013129
Aco020353 Aco016685 Aco013426 Aco010956 Aco030983 Aco025084 Aco026841 Aco004666 Aco009739 Aco002798 Aco005355 Aco003899 Aco014590 Aco001727 Aco021754 Aco007772 Aco004687 Aco008995 Aco031413 Aco008968 Aco007839 Aco013230 Aco012755 Aco002308 Aco000026
Aco029464 Aco000299 Aco010481 Aco005244 Aco030319 Aco026181 Aco013158 Aco025624 Aco025248 Aco025710 Aco023061 Aco012781 Aco016848 Aco017690 Aco006845 Aco016044 Aco015800 Aco007869 Aco003652 Aco001040 Aco017644 Aco027403 Aco006694 Aco001054 Aco003994
Aco011723 Aco029132 Aco014624 Aco016545 Aco000696 Aco019942 Aco023462 Aco031734 Aco013453 Aco011566 Aco026012 Aco016616 Aco004515 Aco011252 Aco029864 Aco009676 Aco011702 Aco025656 Aco003091 Aco026000 Aco003639 Aco021275 Aco027175 Aco016284 Aco030730
Aco015357 Aco014032 Aco015667 Aco002256 Aco021996 Aco006697 Aco007888 Aco016255 Aco023398 Aco028538 Aco001093 Aco002973 Aco024619 Aco004403 Aco024797 Aco028362 Aco012428 Aco021909 Aco000825 Aco007996 Aco020823 Aco027697 Aco022167 Aco018836 Aco023760
Aco004592 Aco013031 Aco004126 Aco002573 Aco029833 Aco013840 Aco011282 Aco027700 Aco005101 Aco014448 Aco014198 Aco000436 Aco005703 Aco012825 Aco002257 Aco011102 Aco015386 Aco010869 Aco025367 Aco017022 Aco004679 Aco014337 Aco009850 Aco013996 Aco018579
Aco012903 Aco002941 Aco018345 Aco028380 Aco012842 Aco027368 Aco028456 Aco014470 Aco014897 Aco022014 Aco029992 Aco014537 Aco026322 Aco014426 Aco026805 Aco019707 Aco012095 Aco000716 Aco014065 Aco019228 Aco018300 Aco017904 Aco031583 Aco029793 Aco018546
Aco022407 Aco003922 Aco025730 Aco014804 Aco016489 Aco027161 Aco011143 Aco012112 Aco015820 Aco002095 Aco028470 Aco002815 Aco012532 Aco009447 Aco004544 Aco002755 Aco031487 Aco000826 Aco005787 Aco016208 Aco002263 Aco012619 Aco009909 Aco000192 Aco011610
Aco022280 Aco024465 Aco020352 Aco026057 Aco019201 Aco026813 Aco025907 Aco011377 Aco004295 Aco011551 Aco001667 Aco008846 Aco017197 Aco010172 Aco000756 Aco022665 Aco016937 Aco025834 Aco005601 Aco031759 Aco008133 Aco004107 Aco013165 Aco018059 Aco011678
Aco012560 Aco012104 Aco010312 Aco003880 Aco011806 Aco001318 Aco011705 Aco010591 Aco015044 Aco015104 Aco010402 Aco019592 Aco021181 Aco006611 Aco013049 Aco016384 Aco002743 Aco018521 Aco000524 Aco007844 Aco010754 Aco023079 Aco009096 Aco006106 Aco011844
Aco014319 Aco007485 Aco012426 Aco024796 Aco009903 Aco018453 Aco026467 Aco004232 Aco014175 Aco006399 Aco009585 Aco024458 Aco009799 Aco023202 Aco028491 Aco000275 Aco013541 Aco001141 Aco018969 Aco007251 Aco010431 Aco003411 Aco015308
